Vesicle trafficking > post-Golgi trafficking > clathrin coated vesicle (CCV) machinery > AP-3 cargo adaptor complex > large subunit delta (AP3D)
Zostera marina, MapMan bin assignment (PLAZA 5.0)

Identifier: 22.3.1.4.1
Parent bin: Vesicle trafficking > post-Golgi trafficking > clathrin coated vesicle (CCV) machinery > AP-3 cargo adaptor complex

Genes assigned to this bin (1):
- Zosma01g11690
